Carbohydrate-active enzymes of one genome, by CAZy family (locus or protein name [GenBank protein]).
Glycoside Hydrolases (GH) in 15 proteins; GlycosylTransferases (GT) in 22 proteins; Carbohydrate Esterases (CE) in 1 proteins; Carbohydrate-Binding Modules (CBM) in 4 proteins

GH1 (1): FGL89_02505 [QEA33095.1]
GH13 (5): FGL89_02275 (GtfA) [QEA33053.1]; FGL89_00865 [QEA32789.1]; FGL89_00200 [QEA32666.1]; FGL89_00210 [QEA32668.1]; FGL89_04610 [QEA33465.1]
GH23 (1): FGL89_06730 [QEA34097.1]
GH25 (1): FGL89_03515 [QEA33282.1]
GH32 (1): FGL89_01670 [QEA32936.1]
GH65 (2): FGL89_00190 [QEA32664.1]; FGL89_00610 [QEA32743.1]
GH70 (1): FGL89_00970 [QEA32808.1]
GH73 (2): FGL89_06130 [QEA33725.1]; FGL89_07165 [QEA34104.1]
GT2 (6): FGL89_07990 [QEA34126.1]; FGL89_01775 [QEA32957.1]; FGL89_01785 [QEA32959.1]; FGL89_08010 [QEA34130.1]; FGL89_07980 (fragment) [QEA34124.1]; FGL89_01760 [QEA32954.1]
GT4 (7): FGL89_06670 [QEA33827.1]; FGL89_02040 [QEA33008.1]; FGL89_02085 (fragment) [QEA33017.1]; FGL89_02065 [QEA33013.1]; FGL89_06675 [QEA33828.1]; FGL89_04700 [QEA33483.1]; FGL89_04170 [QEA33385.1]
GT28 (1): FGL89_07485 (MurG) [QEA33973.1]
GT51 (2): FGL89_07785 [QEA34028.1]; FGL89_01300 [QEA32869.1]
GT101 (1): FGL89_02055 [QEA33011.1]
GT111 (1): FGL89_01795 [QEA32961.1]
GT113 (1): FGL89_06505 [QEA33796.1]
GT119 (2): FGL89_07235 [QEA33925.1]; FGL89_05790 [QEA33669.1]
GTnc (1): FGL89_07985 [QEA34125.1]
CE9 (1): FGL89_02965 (NagA) [QEA33183.1]
CBM50 (1): FGL89_07755 [QEA34022.1]
CBM50+CBM50 (2): FGL89_05935 [QEA33687.1]; FGL89_05945 [QEA33689.1]
CBM50+GHnc (1): FGL89_04205 [QEA33391.1]

Name of this entry: Leuconostoc carnosum CBA3620.